A KEGG organism pathway
Organism: Litorilituus sediminis (Prokaryotes > Bacteria > other Gammaproteobacteria > Litorilituus)
Derived from the reference map by orthology, which does not show that the pathway is active here.
Only part of this genome's gene assignments is listed here.

## Genes
EMK97_15170: type 3 dihydrofolate reductase [K00287; EC 1.5.1.3]
EMK97_06870: methionine synthase [K00548; EC 2.1.1.13]
EMK97_18105: thymidylate synthase [K00560; EC 2.1.1.45]
EMK97_07505: serine hydroxymethyltransferase [K00600; EC 2.1.2.1]
EMK97_05230: 5-formyltetrahydrofolate cyclo-ligase [K01934; EC 6.3.3.2]

The pathway described above: Folate transport and metabolism - Litorilituus sediminis
KEGG pathway lsd04981
Class: Organismal Systems > Digestive system
